Organism: Thermaerobacter marianensis DSM 12885, genome GCF_000184705.1 (Clostridia); 8 of 27 orthologous groups of one pathway present.

- GspE, Type II secretion system/type IV pilus assembly ATPase GspE/PulE/PilB (COG2804): TMAR_RS03410 (WP_013495086.1, 769 aa)
- GspF, Type II secretion system/type IV pilus membrane platform protein GspF/PulF/PilC (COG1459): TMAR_RS03415 (WP_013495087.1, 408 aa)
- GspL, Type II secretion system/type IV pilus alignment protein GspL/PulL/PilM (COG4972): TMAR_RS03440 (WP_242822441.1, 342 aa)
- GspM, Type II secretion system/type IV pilus alignment protein GspM/PulM/PilN (COG3166): TMAR_RS03445 (WP_013495093.1, 222 aa)
- GspO, Type II secretion system/type IV prepilin peptidase GspO/PulO/PilD (COG1989): TMAR_RS03405 (WP_013495085.1, 307 aa)
- PilO, Type II secretion system/type IV pilus alignment protein PilO (COG3167): TMAR_RS03450 (WP_013495094.1, 281 aa)
- PilE, Type IV pilus minor pilin/pseudopilin PilE (COG4968): TMAR_RS12590 (WP_278199572.1, 154 aa)
- PilT, Type IV pilus retraction ATPase PilT/PilU (COG2805): TMAR_RS03400 (WP_013495084.1, 344 aa)
Not found in this genome: EpsS (COG6003), FimT (COG4970), GspC (COG3031), GspD (COG1450), GspN (COG6001), GspO (COG2165), GspS (COG6002), ComE (COG4796), PulJ (COG4795), FimV (COG3170), PilA (COG4969), PilF (COG3063), PilJ (COG6004), PilV (COG4967), PilW (COG4966), PilX (COG4726), PilY1 (COG3419), PilX2 (COG6006), PilY2 (COG6005)

Pathway or system: Type II secretion/Type IV pili.
